KBase model GCF_000222305.1: Cofactor and Prosthetic Group Biosynthesis
Organism: Borreliella bissettiae DN127
5 reactions and 1 gene.
The model file names no subsystems; reactions are grouped by the subsystem or pathway that their identifiers have in BiGG, VMH, KEGG or MetaCyc, so a group may be only a fragment of its pathway.

reaction | equation | compartment | EC | gene rule | PMID
rxn09310_c0: thiazole phosphate synthesis | ATP + L-Tyrosine + L-Cysteine + 1-deoxy-D-xylulose5-phosphate => H2O + CO2 + PPi + AMP + L-Alanine + 2 H+ + 4-Methyl-5--2-phosphoethyl-thiazole + 4-Hydroxy-benzylalcohol | cytosol | - | BBIDN127_RS00405 | -
rxn10094_c0: S-adenosylmethione:2-demethylmenaquinone methyltransferase | S-Adenosyl-L-methionine + 2-Demethylmenaquinone 8 => S-Adenosyl-homocysteine + H+ + Menaquinone 8 | cytosol | - | - | -
rxn09180_c0: protoporphyrinogen oxidase (anaerobic) | 3 Fumarate + ProtoporphyrinogenIX => 3 Succinate + Protoporphyrin | cytosol | 1.3.3.4 | - | -
rxn08131_c0: 4-amino-2-methyl-5-phosphomethylpyrimidine synthetase | H2O + NAD + AIR => NADH + 2 Formate + 4 H+ + 4-Amino-5-phosphomethyl-2-methylpyrimidine | cytosol | - | - | -
rxn07971_c0: 2-Methyl-4-amino-5-hydroxymethylpyrimidine diphosphatase | Phosphate + 2 H+ + 4-Amino-5-phosphomethyl-2-methylpyrimidine => H2O + 4-Amino-2-methyl-5-diphosphomethylpyrimidine | cytosol | - | - | -